Phosphatidylinositol phosphate biosynthesis in Cairina moschata

Class: Phospholipid metabolism. Proteins placed by automatic annotation (unreviewed entries).

Member: phosphatidylinositol-4,5-bisphosphate 3-kinase (EC 2.7.1.153). Genes: ENSCMMG00000007880.1 (A0A8C3BZ00)
  a 1,2-diacyl-sn-glycero-3-phospho-(1D-myo-inositol-4,5-bisphosphate) + ATP = a 1,2-diacyl-sn-glycero-3-phospho-(1D-myo-inositol-3,4,5-trisphosphate) + ADP + H(+) [RHEA:21292]
Member: phosphatidylinositol-4,5-bisphosphate 3-kinase (EC 2.7.1.153); phosphatidylinositol 3-kinase (EC 2.7.1.137). Genes: ENSCMMG00000008810.1 (A0A8C3GJC4)
  a 1,2-diacyl-sn-glycero-3-phospho-(1D-myo-inositol-4,5-bisphosphate) + ATP = a 1,2-diacyl-sn-glycero-3-phospho-(1D-myo-inositol-3,4,5-trisphosphate) + ADP + H(+) [RHEA:21292]
  a 1,2-diacyl-sn-glycero-3-phospho-(1D-myo-inositol) + ATP = a 1,2-diacyl-sn-glycero-3-phospho-(1D-myo-inositol-3-phosphate) + ADP + H(+) [RHEA:12709]
  1-octadecanoyl-2-(5Z,8Z,11Z,14Z)-eicosatetraenoyl-sn-glycero-3-phospho-1D-myo-inositol 4,5-bisphosphate + ATP = 1-octadecanoyl-2-(5Z,8Z,11Z,14Z-eicosatetraenoyl)-sn-glycero-3-phospho-(1D-myo-inositol 3,4,5-triphosphate) + ADP + H(+) [RHEA:43396]
Member: phosphatidylinositol-4,5-bisphosphate 3-kinase (EC 2.7.1.153); non-specific serine/threonine protein kinase (EC 2.7.11.1); phosphatidylinositol 3-kinase (EC 2.7.1.137); phosphatidylinositol-4-phosphate 3-kinase (EC 2.7.1.154). Genes: ENSCMMG00000002287.1 (A0A8C3BCH4)
  a 1,2-diacyl-sn-glycero-3-phospho-(1D-myo-inositol-4,5-bisphosphate) + ATP = a 1,2-diacyl-sn-glycero-3-phospho-(1D-myo-inositol-3,4,5-trisphosphate) + ADP + H(+) [RHEA:21292]
  L-seryl-[protein] + ATP = O-phospho-L-seryl-[protein] + ADP + H(+) [RHEA:17989]
  a 1,2-diacyl-sn-glycero-3-phospho-(1D-myo-inositol) + ATP = a 1,2-diacyl-sn-glycero-3-phospho-(1D-myo-inositol-3-phosphate) + ADP + H(+) [RHEA:12709]
  a 1,2-diacyl-sn-glycero-3-phospho-(1D-myo-inositol 4-phosphate) + ATP = a 1,2-diacyl-sn-glycero-3-phospho-(1D-myo-inositol-3,4-bisphosphate) + ADP + H(+) [RHEA:18373]
Member: phosphatidylinositol-4,5-bisphosphate 3-kinase (EC 2.7.1.153); non-specific serine/threonine protein kinase (EC 2.7.11.1). Genes: ENSCMMG00000000648.1 (A0A8C3B4S0)
  a 1,2-diacyl-sn-glycero-3-phospho-(1D-myo-inositol-4,5-bisphosphate) + ATP = a 1,2-diacyl-sn-glycero-3-phospho-(1D-myo-inositol-3,4,5-trisphosphate) + ADP + H(+) [RHEA:21292]
  L-seryl-[protein] + ATP = O-phospho-L-seryl-[protein] + ADP + H(+) [RHEA:17989]
  1-octadecanoyl-2-(5Z,8Z,11Z,14Z)-eicosatetraenoyl-sn-glycero-3-phospho-1D-myo-inositol 4,5-bisphosphate + ATP = 1-octadecanoyl-2-(5Z,8Z,11Z,14Z-eicosatetraenoyl)-sn-glycero-3-phospho-(1D-myo-inositol 3,4,5-triphosphate) + ADP + H(+) [RHEA:43396]
Member: phosphatidylinositol-4,5-bisphosphate 3-kinase (EC 2.7.1.153); non-specific serine/threonine protein kinase (EC 2.7.11.1); phosphatidylinositol 3-kinase (EC 2.7.1.137). Genes: ENSCMMG00000007880.1 (A0A8C3BX47)
  a 1,2-diacyl-sn-glycero-3-phospho-(1D-myo-inositol-4,5-bisphosphate) + ATP = a 1,2-diacyl-sn-glycero-3-phospho-(1D-myo-inositol-3,4,5-trisphosphate) + ADP + H(+) [RHEA:21292]
  L-seryl-[protein] + ATP = O-phospho-L-seryl-[protein] + ADP + H(+) [RHEA:17989]
  1-octadecanoyl-2-(5Z,8Z,11Z,14Z)-eicosatetraenoyl-sn-glycero-3-phospho-1D-myo-inositol 4,5-bisphosphate + ATP = 1-octadecanoyl-2-(5Z,8Z,11Z,14Z-eicosatetraenoyl)-sn-glycero-3-phospho-(1D-myo-inositol 3,4,5-triphosphate) + ADP + H(+) [RHEA:43396]
  a 1,2-diacyl-sn-glycero-3-phospho-(1D-myo-inositol) + ATP = a 1,2-diacyl-sn-glycero-3-phospho-(1D-myo-inositol-3-phosphate) + ADP + H(+) [RHEA:12709]
  1,2-dioctanoyl-sn-glycero-3-phospho-(1D-myo-inositol-4,5-bisphosphate) + ATP = 1,2-dioctanoyl-sn-glycero-3-phospho-(1D-myo-inositol-3,4,5-trisphosphate) + ADP + H(+) [RHEA:55632]
